L-isoleucine biosynthesis in Companilactobacillus allii

Class: Amino-acid biosynthesis. Proteins placed by automatic annotation (unreviewed entries).

Sub-pathway: L-isoleucine from 2-oxobutanoate
Step 4 of 4: branched-chain-amino-acid transaminase (EC 2.6.1.42). Genes: BTM29_06420 (A0A1P8Q2V5)
  L-valine + 2-oxoglutarate = 3-methyl-2-oxobutanoate + L-glutamate [RHEA:24813]
  L-isoleucine + 2-oxoglutarate = (S)-3-methyl-2-oxopentanoate + L-glutamate [RHEA:24801]
  L-leucine + 2-oxoglutarate = 4-methyl-2-oxopentanoate + L-glutamate [RHEA:18321]
